Polypeptide chain elongation in Marinomonas rhizomae

Class: Protein biosynthesis. Proteins placed by automatic annotation (unreviewed entries).

Other members. Genes: efp (DFP80_112107, A0A366IZ23)
